CTP biosynthesis via salvage pathway in Levilinea saccharolytica

Class: Pyrimidine metabolism. Proteins placed by automatic annotation (unreviewed entries).

Sub-pathway: CTP from cytidine
Step 1 of 3: uridine/cytidine kinase (EC 2.7.1.48). Genes: udk (ADN01_07335, A0A0P6Y7N0)
  cytidine + ATP = CMP + ADP + H(+) [RHEA:24674]
  uridine + ATP = UMP + ADP + H(+) [RHEA:16825]
